IMP biosynthesis via salvage pathway in Dryobates pubescens

Class: Purine metabolism. Proteins placed by automatic annotation (unreviewed entries).

Sub-pathway: IMP from hypoxanthine
Step 1 of 1: hypoxanthine phosphoribosyltransferase (EC 2.4.2.8). Genes: N307_05344 (A0A093GTQ2)
  GMP + diphosphate = guanine + 5-phospho-alpha-D-ribose 1-diphosphate [RHEA:25424]
  IMP + diphosphate = hypoxanthine + 5-phospho-alpha-D-ribose 1-diphosphate [RHEA:17973]

Not placed at a step:
Other members. Genes: N307_02099 (A0A093G1F1), N307_13487 (A0A093IW03)
